A KEGG organism pathway
Organism: Cronobacter dublinensis (Prokaryotes > Bacteria > Enterobacteria > Cronobacter)
Derived from the reference map by orthology, which does not show that the pathway is active here.

Genes
  AFK67_04435: glyceraldehyde-3-phosphate dehydrogenase [K00134; EC 1.2.1.12]
  AFK67_08355: glyceraldehyde-3-phosphate dehydrogenase [K00134; EC 1.2.1.12]

Name of this pathway: Pathogenic Escherichia coli infection - Cronobacter dublinensis
KEGG pathway cdm05130
Class: Human Diseases > Infectious disease: bacterial
